Organism: Chara braunii
Source: MapMan bin assignment (PLAZA 5.0)

ATPase component (1):
CBR_g24383

Component ARP5 (1):
CBR_g32029

Component ARP8 (1):
CBR_g3117

Component IES6 (1):
CBR_g12196

Component IES2 (1):
CBR_g17903

MapMan bin: Chromatin organisation > nucleosome remodeling > INO80 chromatin remodeling complex
Identifier: 12.4.3
Parent bin: Chromatin organisation > nucleosome remodeling
Child terms with annotated genes: Chromatin organisation > nucleosome remodeling > INO80 chromatin remodeling complex > ATPase component Ino80 (1); Chromatin organisation > nucleosome remodeling > INO80 chromatin remodeling complex > component ARP5 (1); Chromatin organisation > nucleosome remodeling > INO80 chromatin remodeling complex > component ARP8 (1); Chromatin organisation > nucleosome remodeling > INO80 chromatin remodeling complex > component IES6 (1); Chromatin organisation > nucleosome remodeling > INO80 chromatin remodeling complex > component IES2 (1)
